Drug metabolism - cytochrome P450 - Microtus oregoni (creeping vole)
KEGG pathway morg00982
Organism: Microtus oregoni (creeping vole) (Eukaryotes > Animals > Mammals > Rodents)
Genes are placed on KEGG's reference pathway by orthology. The organism may not use every step.
Class: Metabolism > Xenobiotics biodegradation and metabolism

[Reactions]
  Morphine (BAN) => Morphine-3-glucuronide. Morphine + UDP-glucuronate <=> Morphine-3-glucuronide + UDP (R08262, EC 2.4.1.17). Catalysed by glucuronosyltransferase: 121446879, 121446881, 121447020, 121447314, 121447552, 121447554, 121447555, 121460674, 121460703, 121460704, 121460705, 121460706, 121460707, 121460722, 121460723, 121460730, 121460734, 121460735, 121460758, 121460764, 121460803, 121460818, 121460879, 121460913.
  Morphine (BAN) => Morphine-6-glucuronide. Morphine + UDP-glucuronate <=> Morphine-6-glucuronide + UDP (R08263, EC 2.4.1.17). Catalysed by glucuronosyltransferase: 121446879, 121446881, 121447020, 121447314, 121447552, 121447554, 121447555, 121460674, 121460703, 121460704, 121460705, 121460706, 121460707, 121460722, 121460723, 121460730, 121460734, 121460735, 121460758, 121460764, 121460803, 121460818, 121460879, 121460913.
  Codeine (USP) => Codeine-6-glucuronide. UDP-glucuronate + Codeine <=> UDP + Codeine-6-glucuronide (R08261, EC 2.4.1.17). Catalysed by glucuronosyltransferase: 121446879, 121446881, 121447020, 121447314, 121447552, 121447554, 121447555, 121460674, 121460703, 121460704, 121460705, 121460706, 121460707, 121460722, 121460723, 121460730, 121460734, 121460735, 121460758, 121460764, 121460803, 121460818, 121460879, 121460913.
  Tamoxifen (INN) => Tamoxifen N-oxide. Tamoxifen + Oxygen + NADPH + H+ <=> Tamoxifen N-oxide + NADP+ + H2O (R08266, EC 1.14.13.8). Catalysed by dimethylaniline monooxygenase (N-oxide forming) / hypotaurine monooxygenase: Fmo5 (121437917), 121454978, 121454979, Fmo1 (121455151), Fmo2 (121455186), 121455244, 121455257, 121455281, 121455323, 121455451.
  Aldophosphamide => 4-Glutathionyl cyclophosphamide. Aldophosphamide + Glutathione <=> 4-Glutathionyl cyclophosphamide + H2O (R08280, EC 2.5.1.18). Catalysed by glutathione S-transferase: 121437837, 121437838, 121437849, 121437851, 121437862, 121437864, 121437865, 121437869, 121437892, 121437991, 121437992, Mgst1 (121438021), 121440061, 121445615, 121445621, 121445622, 121446269, 121446276, 121446284, 121446286, 121446771, 121448764, 121448897, 121449022, 121449108, 121449179, 121449253, 121449564, 121450740, 121450779, 121450871, 121451054, 121452882, Mgst2 (121452929), 121454117, Gsto1 (121454276), 121454595, Mgst3 (121455456), 121466001, 121466002, 121466003, 121466058, 121466059, 121466100, 121466106, 121466110, 121466123, 121466126; prostaglandin-H2 D-isomerase / glutathione transferase: Hpgds (121443234); glutathione S-transferase kappa 1: 121435493, 121435506, 121435511; glutathione S-transferase P: 121436401, 121441244, 121441256, 121441261, 121441267, 121441288, 121441302, 121441304, 121441538, 121441597, 121444537, 121449222, 121449559, 121450805, 121452712, 121453635, 121454159, 121454468, 121455227, 121458543, 121459291, 121463946, 121464850, 121465360, 121465383.
  Aldophosphamide => Alcophosphamide. Aldophosphamide + NADH + H+ <=> Alcophosphamide + NAD+ (R08281, EC 1.1.1.1). Catalysed by S-(hydroxymethyl)glutathione dehydrogenase / alcohol dehydrogenase: 121446608; alcohol dehydrogenase 1/7: 121445963, 121446657, 121446978, 121446988, 121450079; alcohol dehydrogenase 6: 121450022; alcohol dehydrogenase 4: 121450014.
  Aldophosphamide => Carboxyphosphamide. Aldophosphamide + NAD+ + H2O <=> Carboxyphosphamide + NADH + H+ (R08282, EC 1.2.1.5). Catalysed by aldehyde dehydrogenase (NAD(P)+): 121453982, Aldh3b1 (121454242), 121454501, Aldh3a1 (121456346).
  Aldophosphamide => Carboxyphosphamide. Aldophosphamide + NADP+ + H2O <=> Carboxyphosphamide + NADPH + H+ (R08283, EC 1.2.1.5). Catalysed by aldehyde dehydrogenase (NAD(P)+): 121453982, Aldh3b1, 121454501, Aldh3a1.
  Lidocaine (JP19/USP/INN) => Monoethylglycinexylidide. Lidocaine <=> Monoethylglycinexylidide (R08293, EC 1.14.14.1). Catalysed by cytochrome P450 family 1 subfamily A2: 121445350, 121445351, 121445352.
  Lidocaine (JP19/USP/INN) => 3-Hydroxylidocaine. Lidocaine + NADPH + Oxygen + H+ <=> 3-Hydroxylidocaine + NADP+ + H2O (R08294, EC 1.14.14.1). Catalysed by cytochrome P450 family 1 subfamily A2: 121445350, 121445351, 121445352.
  Felbamate (USPINN) => p-Hydroxyfelbamate. Felbamate + NADPH + H+ + Oxygen <=> p-Hydroxyfelbamate + NADP+ + H2O (R08303, EC 1.14.14.-). Catalysed by cytochrome P450 family 2 subfamily E1: 121457665.
  Felbamate (USPINN) => 2-Hydroxyfelbamate. Felbamate + NADPH + H+ + Oxygen <=> 2-Hydroxyfelbamate + NADP+ + H2O (R08304, EC 1.14.14.-). Catalysed by cytochrome P450 family 2 subfamily E1: 121457665.
  2-Phenyl-1,3-propanediol monocarbamate => 3-Carbamoyl-2-phenylpropionaldehyde. 2-Phenyl-1,3-propanediol monocarbamate + NAD+ <=> 3-Carbamoyl-2-phenylpropionaldehyde + NADH + H+ (R08306, EC 1.1.1.1). Catalysed by S-(hydroxymethyl)glutathione dehydrogenase / alcohol dehydrogenase: 121446608; alcohol dehydrogenase 1/7: 121445963, 121446657, 121446978, 121446988, 121450079; alcohol dehydrogenase 6: 121450022; alcohol dehydrogenase 4: 121450014.
  3-Carbamoyl-2-phenylpropionaldehyde => 3-Carbamoyl-2-phenylpropionic acid. 3-Carbamoyl-2-phenylpropionaldehyde + NAD+ + H2O <=> 3-Carbamoyl-2-phenylpropionic acid + NADH + H+ (R08307, EC 1.2.1.5). Catalysed by aldehyde dehydrogenase (NAD(P)+): 121453982, Aldh3b1, 121454501, Aldh3a1.
  4-Hydroxy-5-phenyltetrahydro-1,3-oxazin-2-one => 5-Phenyl-1,3-oxazinane-2,4-dione. 4-Hydroxy-5-phenyltetrahydro-1,3-oxazin-2-one + NAD+ <=> 5-Phenyl-1,3-oxazinane-2,4-dione + NADH + H+ (R08310, EC 1.1.1.1). Catalysed by S-(hydroxymethyl)glutathione dehydrogenase / alcohol dehydrogenase: 121446608; alcohol dehydrogenase 1/7: 121445963, 121446657, 121446978, 121446988, 121450079; alcohol dehydrogenase 6: 121450022; alcohol dehydrogenase 4: 121450014.
  Didemethylcitalopram => Citalopram aldehyde. Didemethylcitalopram + H2O + Oxygen <=> Citalopram aldehyde + Ammonia + Hydrogen peroxide (R08348, EC 1.4.3.4). Catalysed by monoamine oxidase: 121441029, 121441037, 121441131, 121441151.
  Citalopram aldehyde => Citalopram propionic acid. Citalopram aldehyde + H2O + Oxygen <=> Citalopram propionic acid + Hydrogen peroxide (R08349, EC 1.2.3.1). Catalysed by aldehyde oxidase: 121444847, 121444853, 121444857, 121458912, 121458936, 121458975.
  Demethylcitalopram => Citalopram aldehyde. Demethylcitalopram + Oxygen + H2O <=> Citalopram aldehyde + Methylamine + Hydrogen peroxide (R08347, EC 1.4.3.4). Catalysed by monoamine oxidase: 121441029, 121441037, 121441131, 121441151.
  Citalopram (USP/INN) => Citalopram aldehyde. Citalopram + Oxygen + H2O <=> Citalopram aldehyde + Dimethylamine + Hydrogen peroxide (R08346, EC 1.4.3.4). Catalysed by monoamine oxidase: 121441029, 121441037, 121441131, 121441151.

[Compounds on the reference map, across all species]
Acrolein; Morphine; Hydroxytamoxifen; Codeine; Chloroacetaldehyde; Carbamazepine; Ifosfamide; Lidocaine; Tamoxifen; Methadone; Valproic acid; Oxcarbazepine; 10-Hydroxycarbazepine; Dihydroxycarbazepine; Carbamazepine-10,11-epoxide; Felbamate; Citalopram; 4-Hydroxycyclophosphamide; 4-Ketocyclophosphamide; Aldophosphamide; Carboxyphosphamide; Phosphoramide mustard; Cyclophosphamide; Levomethadyl acetate; 2,6-Dimethylaniline; 4-Glutathionyl cyclophosphamide; Normorphine; alpha-Hydroxytamoxifen; Tamoxifen N-oxide; N-Desmethyltamoxifen; Endoxifen; N,N-Didesmethyltamoxifen; alpha-Hydroxy-N-desmethyltamoxifen; Dechloroethylcyclophosphamide; Alcophosphamide; Nornitrogen mustard; 4-Hydroxyifosfamide; 4-Ketoifosfamide; 2-Dechloroethylifosfamide; Aldoifosfamide; Carboxyifosfamide; Alcoifosfamide; Isophosphoramide mustard; 3-Hydroxylidocaine; Monoethylglycinexylidide; Glycinexylidide; 4-Hydroxy-2,6-dimethylaniline; 2-Amino-3-methylbenzoate; 3-Hydroxymonoethylglycinexylidide; Norcodeine; Codeine-6-glucuronide; Morphine-6-glucuronide; 2-Hydroxyfelbamate; p-Hydroxyfelbamate; 2-Phenyl-1,3-propanediol monocarbamate; 3-Carbamoyl-2-phenylpropionaldehyde; 3-Carbamoyl-2-phenylpropionic acid; Atropaldehyde; 4-Hydroxy-5-phenyltetrahydro-1,3-oxazin-2-one; 5-Phenyl-1,3-oxazinane-2,4-dione; 2-Hydroxycarbamazepine; 3-Hydroxycarbamazepine; 2,3-Dihydroxycarbamazepine; 2-Hydroxyiminostilbene; 2H-Dibenz[b,f]azepin-2-one; Carbamazepine-o-quinone; Citalopram N-oxide; Demethylcitalopram; Didemethylcitalopram; Citalopram propionic acid; Citalopram aldehyde; Morphine-3-glucuronide; 2-n-Propyl-4-pentenoic acid; 4-Hydroxyvalproic acid; 5-Hydroxyvalproic acid; 3-Hydroxyvalproic acid; 3-Oxovalproic acid; 2-n-Propyl-2-pentenoic acid; 2-n-Propyl-3-pentenoic acid; 2-n-Propyl-4-oxopentanoic acid; 2-Propyl-2,4-pentadienoic acid; 2-Propylsuccinic acid; 2-Propylglutaric acid; 2-Ethylidene-1,5-dimethyl-3,3-diphenylpyrrolidine; 2-Ethyl-5-methyl-3,3-diphenyl-1-pyrroline; L-alpha-Acetyl-N-normethadol; L-alpha-Acetyl-N,N-dinormethadol
